1-deoxy-D-xylulose 5-phosphate biosynthesis in Desulfobacula phenolica

Class: Metabolic intermediate biosynthesis. Proteins placed by automatic annotation (unreviewed entries).

Sub-pathway: 1-deoxy-D-xylulose 5-phosphate from D-glyceraldehyde 3-phosphate and pyruvate
Step 1 of 1: 1-deoxy-D-xylulose-5-phosphate synthase (EC 2.2.1.7). Genes: dxs (SAMN04487931_11939, A0A1H2K2X4)
  D-glyceraldehyde 3-phosphate + pyruvate + H(+) = 1-deoxy-D-xylulose 5-phosphate + CO2 [RHEA:12605]
